Organism: Candidatus Nitrosocaldus islandicus, genome GCF_002906215.1 (Nitrososphaerota); 15 of 21 orthologous groups of one pathway present.

- RpsB, Ribosomal protein S2 (COG0052): CRG89_RS02050 (WP_103286707.1, 208 aa)
- RpsC, Ribosomal protein S3 (COG0092): CRG89_RS05135 (WP_197706722.1, 233 aa)
- RpsD, Ribosomal protein S4 or related protein (COG0522): CRG89_RS07705 (WP_103287683.1, 155 aa)
- RpsE, Ribosomal protein S5 (COG0098): CRG89_RS08075 (WP_197706660.1, 219 aa)
- RpsG, Ribosomal protein S7 (COG0049): CRG89_RS07635 (WP_103287669.1, 202 aa)
- RpsH, Ribosomal protein S8 (COG0096): CRG89_RS05180 (WP_103287245.1, 130 aa)
- RpsI, Ribosomal protein S9 (COG0103): CRG89_RS07250 (WP_103287603.1, 150 aa)
- RpsJ, Ribosomal protein S10 (COG0051): CRG89_RS05275 (WP_103287263.1, 102 aa)
- RpsK, Ribosomal protein S11 (COG0100): CRG89_RS06420 (WP_103287459.1, 138 aa)
- RpsL, Ribosomal protein S12 (COG0048): CRG89_RS07640 (WP_103287670.1, 145 aa)
- RpsM, Ribosomal protein S13 (COG0099): CRG89_RS07710 (WP_103287684.1, 164 aa)
- RpsN, Ribosomal protein S14 (COG0199): CRG89_RS05175 (WP_103287244.1, 59 aa)
- RpsO, Ribosomal protein S15P/S13E (COG0184): CRG89_RS06685 (WP_103287507.1, 148 aa)
- RpsQ, Ribosomal protein S17 (COG0186): CRG89_RS05150 (WP_103287240.1, 129 aa)
- RpsS, Ribosomal protein S19 (COG0185): CRG89_RS05125 (WP_231911544.1, 135 aa)
Not found in this genome: RpsA (COG0539), RpsF (COG0360), RpsP (COG0228), RpsR (COG0238), RpsT (COG0268), RpsU (COG0828)

Pathway or system: Ribosome 30S subunit.
